Target: Ublcp1
Organism: Mus musculus (translated from human by orthology)
Identifier: Q8BGR9
Protein name: Ubiquitin-like domain-containing CTD phosphatase 1

Regulation collected from pathway and interaction resources:
- Binding partners, no direction known: Psmd2 [BioGRID, HINT, HPRD, HuRI, IntAct, SPIKE; PMID 28292943, 23667555, 27880917, 28539385, 33961781, 16189514, 25416956, 32296183, 17145710]; Tsc22d4 [HPRD, SPIKE; PMID 16189514, 17145710]